Organism: Clostridium colicanis DSM 13634. Proteins placed by automatic annotation (unreviewed entries).

Sub-pathway: CTP from cytidine
Step 1 of 3: uridine/cytidine kinase (EC 2.7.1.48). Genes: udk (CLCOL_06060, A0A151AQQ4)
  cytidine + ATP = CMP + ADP + H(+) [RHEA:24674]
  uridine + ATP = UMP + ADP + H(+) [RHEA:16825]

Pathway: CTP biosynthesis via salvage pathway (pyrimidine metabolism) in Clostridium colicanis DSM 13634.
